Prostaglandin biosynthesis in Nothoprocta ornata

Class: Lipid metabolism. Proteins placed by automatic annotation (unreviewed entries).

Member: prostaglandin-E synthase (EC 5.3.99.3). Genes: Ptges2 (NOTORN_R07503, A0A7K7ALH2)
  prostaglandin H2 = prostaglandin E2 [RHEA:12893]
  prostaglandin H2 = (12S)-hydroxy-(5Z,8E,10E)-heptadecatrienoate + malonaldehyde [RHEA:48644]
Member. Genes: Ptgs1 (NOTORN_R07510, A0A7K7AM19)
  (9Z,12Z)-octadecadienoate + AH2 + O2 = (13S)-hydroxy-(9Z,11E)-octadecadienoate + A + H2O [RHEA:75451]
  (9Z,12Z)-octadecadienoate + AH2 + O2 = (13R)-hydroxy-(9Z,11E)-octadecadienoate + A + H2O [RHEA:75455]
  (9Z,12Z)-octadecadienoate + AH2 + O2 = (9R)-hydroxy-(10E,12Z)-octadecadienoate + A + H2O [RHEA:75447]
  (9Z,12Z)-octadecadienoate + AH2 + O2 = (9S)-hydroxy-(10E,12Z)-octadecadienoate + A + H2O [RHEA:75459]
Member. Genes: Ptgs2 (NOTORN_R11687, A0A7K7BFS2)
  (9Z,12Z)-octadecadienoate + AH2 + O2 = (9S)-hydroxy-(10E,12Z)-octadecadienoate + A + H2O [RHEA:75459]
  (9Z,12Z)-octadecadienoate + AH2 + O2 = (9R)-hydroxy-(10E,12Z)-octadecadienoate + A + H2O [RHEA:75447]
  (9Z,12Z)-octadecadienoate + AH2 + O2 = (13S)-hydroxy-(9Z,11E)-octadecadienoate + A + H2O [RHEA:75451]
  (9Z,12Z)-octadecadienoate + AH2 + O2 = (13R)-hydroxy-(9Z,11E)-octadecadienoate + A + H2O [RHEA:75455]
